Organism: Streptantibioticus cattleyicolor NRRL 8057 DSM 46488, genome GCF_000237305.1 (Actinomycetota); 2 of 9 orthologous groups of one pathway present.

- LpxD, UDP-3-O-[3-hydroxymyristoyl] glucosamine N-acyltransferase (COG1044; EC 2.3.1.191): SCAT_RS19015 (WP_014143066.1, 232 aa)
- LpxP, Palmitoleoyl-ACP: Kdo2-lipid-IV acyltransferase (COG1560; EC 2.3.1.242): SCAT_RS33265 (WP_014145999.1, 340 aa)
Not found in this genome: LpxA (COG1043), LpxC (COG0774), LpxB (COG0763), LpxK (COG1663), KdsA (COG2877), KdsB (COG1212), KdtA (COG1519)

Pathway or system: Lipid A biosynthesis.
